A KEGG organism pathway
Organism: Listeria seeligeri (Prokaryotes > Bacteria > Bacilli > Listeria)
Projected from a reference pathway through KEGG orthologs, so not all of it need apply to this organism.

[Reaction sequence 1]
1) Pyruvate + Thiamin diphosphate => 2-(alpha-Hydroxyethyl)thiamine diphosphate. Pyruvate + Thiamin diphosphate <=> 2-(alpha-Hydroxyethyl)thiamine diphosphate + CO2 (R00014, EC 1.2.4.1). Catalysed by pyruvate dehydrogenase E1 component subunit alpha: pdhA (lse_0946); pyruvate dehydrogenase E1 component subunit beta: pdhB (lse_0947).
2) 2-(alpha-Hydroxyethyl)thiamine diphosphate + Enzyme N6-(lipoyl)lysine <=> [Dihydrolipoyllysine-residue acetyltransferase] S-acetyldihydrolipoyllysine + Thiamin diphosphate (R03270, EC 1.2.4.1). Catalysed by pyruvate dehydrogenase E1 component subunit alpha: pdhA; pyruvate dehydrogenase E1 component subunit beta: pdhB.
3) [Dihydrolipoyllysine-residue acetyltransferase] S-acetyldihydrolipoyllysine => Acetyl-CoA + Enzyme N6-(dihydrolipoyl)lysine. Acetyl-CoA + Enzyme N6-(dihydrolipoyl)lysine <=> CoA + [Dihydrolipoyllysine-residue acetyltransferase] S-acetyldihydrolipoyllysine (R02569, EC 2.3.1.12). Catalysed by pyruvate dehydrogenase E2 component (dihydrolipoyllysine-residue acetyltransferase): pdhC (lse_0948).
  Alternative to steps 1-3: Pyruvate => Acetyl-CoA. Pyruvate + CoA + NAD+ <=> Acetyl-CoA + CO2 + NADH + H+ (R00209, EC 1.2.1.104). Catalysed by pyruvate dehydrogenase E1 component subunit alpha: pdhA; pyruvate dehydrogenase E1 component subunit beta: pdhB; dihydrolipoyl dehydrogenase: lse_1287, pdhD (lse_0949); pyruvate dehydrogenase E2 component (dihydrolipoyllysine-residue acetyltransferase): pdhC. Alternatively: 2 Reduced ferredoxin + Acetyl-CoA + CO2 + 2 H+ <=> 2 Oxidized ferredoxin + Pyruvate + CoA (R01196, EC 1.2.7.1). Catalysed by pyruvate-ferredoxin/flavodoxin oxidoreductase: lse_0729. Alternatively: Pyruvate + CoA + Oxidized flavodoxin <=> Acetyl-CoA + CO2 + Reduced flavodoxin (R10866, EC 1.2.8.1). Catalysed by pyruvate-ferredoxin/flavodoxin oxidoreductase: lse_0729.
4) Enzyme N6-(dihydrolipoyl)lysine <=> Enzyme N6-(lipoyl)lysine. Enzyme N6-(dihydrolipoyl)lysine + NAD+ <=> Enzyme N6-(lipoyl)lysine + NADH + H+ (R07618, EC 1.8.1.4). Catalysed by dihydrolipoyl dehydrogenase: lse_1287, pdhD.

[Reaction sequence 2]
1) Glycine + Lipoylprotein <=> [Protein]-S8-aminomethyldihydrolipoyllysine + CO2 (R03425, EC 1.4.4.2). Catalysed by glycine cleavage system P protein (glycine dehydrogenase) subunit 1: gcvP1 (lse_1265); glycine cleavage system P protein (glycine dehydrogenase) subunit 2: gcvP2 (lse_1266).
2) [Protein]-S8-aminomethyldihydrolipoyllysine + Tetrahydrofolate <=> Dihydrolipoylprotein + 5,10-Methylenetetrahydrofolate + Ammonia (R04125, EC 2.1.2.10). Catalysed by glycine cleavage system T protein (aminomethyltransferase): gcvT (lse_1264).
3) Dihydrolipoylprotein <=> Lipoylprotein. Dihydrolipoylprotein + NAD+ <=> Lipoylprotein + NADH + H+ (R03815, EC 1.8.1.4). Catalysed by dihydrolipoyl dehydrogenase: lse_1287, pdhD.
4) From the substrate of step 2: Glycine + Tetrahydrofolate => Ammonia + 5,10-Methylenetetrahydrofolate. Glycine + Tetrahydrofolate + NAD+ <=> 5,10-Methylenetetrahydrofolate + Ammonia + CO2 + NADH + H+ (R01221, EC 1.4.1.27). Catalysed by glycine cleavage system P protein (glycine dehydrogenase) subunit 1: gcvP1; glycine cleavage system P protein (glycine dehydrogenase) subunit 2: gcvP2; dihydrolipoyl dehydrogenase: lse_1287, pdhD; glycine cleavage system T protein (aminomethyltransferase): gcvT; glycine cleavage system H protein: gcvH (lse_2325).

[Further reactions]
  Links Enzyme N6-(dihydrolipoyl)lysine + 2-Methylpropanoyl-CoA and [Dihydrolipoyllysine-residue (2-methylpropanoyl)transferase] S-(2-methylpropanoyl)dihydrolipoyllysine. 2-Methylpropanoyl-CoA + Enzyme N6-(dihydrolipoyl)lysine <=> CoA + [Dihydrolipoyllysine-residue (2-methylpropanoyl)transferase] S-(2-methylpropanoyl)dihydrolipoyllysine (R02662, EC 2.3.1.168). Catalysed by 2-oxoisovalerate dehydrogenase E2 component (dihydrolipoyl transacylase): lse_1290.
  Links Enzyme N6-(dihydrolipoyl)lysine + (S)-2-Methylbutanoyl-CoA and [Dihydrolipoyllysine-residue (2-methylpropanoyl)transferase] S-(2-methylbutanoyl)dihydrolipoyllysine. (S)-2-Methylbutanoyl-CoA + Enzyme N6-(dihydrolipoyl)lysine <=> CoA + [Dihydrolipoyllysine-residue (2-methylpropanoyl)transferase] S-(2-methylbutanoyl)dihydrolipoyllysine (R03174, EC 2.3.1.168). Catalysed by 2-oxoisovalerate dehydrogenase E2 component (dihydrolipoyl transacylase): lse_1290.
  Links Enzyme N6-(dihydrolipoyl)lysine + 3-Methylbutanoyl-CoA and [Dihydrolipoyllysine-residue (2-methylpropanoyl)transferase] S-(3-methylbutanoyl)dihydrolipoyllysine. 3-Methylbutanoyl-CoA + Enzyme N6-(dihydrolipoyl)lysine <=> CoA + [Dihydrolipoyllysine-residue (2-methylpropanoyl)transferase] S-(3-methylbutanoyl)dihydrolipoyllysine (R04097, EC 2.3.1.168). Catalysed by 2-oxoisovalerate dehydrogenase E2 component (dihydrolipoyl transacylase): lse_1290.
  Links Thiamin diphosphate + 3-Methyl-2-oxobutanoic acid and 2-Methyl-1-hydroxypropyl-ThPP. 3-Methyl-2-oxobutanoic acid + Thiamin diphosphate <=> 2-Methyl-1-hydroxypropyl-ThPP + CO2 (R07599, EC 1.2.4.4). Catalysed by 2-oxoisovalerate dehydrogenase E1 component subunit alpha: lse_1288; 2-oxoisovalerate dehydrogenase E1 component subunit beta: lse_1289.
  Links 2-Methyl-1-hydroxypropyl-ThPP + Enzyme N6-(lipoyl)lysine and Thiamin diphosphate + [Dihydrolipoyllysine-residue (2-methylpropanoyl)transferase] S-(2-methylpropanoyl)dihydrolipoyllysine. 2-Methyl-1-hydroxypropyl-ThPP + Enzyme N6-(lipoyl)lysine <=> [Dihydrolipoyllysine-residue (2-methylpropanoyl)transferase] S-(2-methylpropanoyl)dihydrolipoyllysine + Thiamin diphosphate (R07600, EC 1.2.4.4). Catalysed by 2-oxoisovalerate dehydrogenase E1 component subunit alpha: lse_1288; 2-oxoisovalerate dehydrogenase E1 component subunit beta: lse_1289.
  Links Thiamin diphosphate + 4-Methyl-2-oxopentanoate and 3-Methyl-1-hydroxybutyl-ThPP. 4-Methyl-2-oxopentanoate + Thiamin diphosphate <=> 3-Methyl-1-hydroxybutyl-ThPP + CO2 (R07601, EC 1.2.4.4). Catalysed by 2-oxoisovalerate dehydrogenase E1 component subunit alpha: lse_1288; 2-oxoisovalerate dehydrogenase E1 component subunit beta: lse_1289.
  Links 3-Methyl-1-hydroxybutyl-ThPP + Enzyme N6-(lipoyl)lysine and Thiamin diphosphate + [Dihydrolipoyllysine-residue (2-methylpropanoyl)transferase] S-(3-methylbutanoyl)dihydrolipoyllysine. 3-Methyl-1-hydroxybutyl-ThPP + Enzyme N6-(lipoyl)lysine <=> [Dihydrolipoyllysine-residue (2-methylpropanoyl)transferase] S-(3-methylbutanoyl)dihydrolipoyllysine + Thiamin diphosphate (R07602, EC 1.2.4.4). Catalysed by 2-oxoisovalerate dehydrogenase E1 component subunit alpha: lse_1288; 2-oxoisovalerate dehydrogenase E1 component subunit beta: lse_1289.
  Links Thiamin diphosphate + (S)-3-Methyl-2-oxopentanoic acid and 2-Methyl-1-hydroxybutyl-ThPP. (S)-3-Methyl-2-oxopentanoic acid + Thiamin diphosphate <=> 2-Methyl-1-hydroxybutyl-ThPP + CO2 (R07603, EC 1.2.4.4). Catalysed by 2-oxoisovalerate dehydrogenase E1 component subunit alpha: lse_1288; 2-oxoisovalerate dehydrogenase E1 component subunit beta: lse_1289.
  Links 2-Methyl-1-hydroxybutyl-ThPP + Enzyme N6-(lipoyl)lysine and Thiamin diphosphate + [Dihydrolipoyllysine-residue (2-methylpropanoyl)transferase] S-(2-methylbutanoyl)dihydrolipoyllysine. 2-Methyl-1-hydroxybutyl-ThPP + Enzyme N6-(lipoyl)lysine <=> [Dihydrolipoyllysine-residue (2-methylpropanoyl)transferase] S-(2-methylbutanoyl)dihydrolipoyllysine + Thiamin diphosphate (R07604, EC 1.2.4.4). Catalysed by 2-oxoisovalerate dehydrogenase E1 component subunit alpha: lse_1288; 2-oxoisovalerate dehydrogenase E1 component subunit beta: lse_1289.
  Lipoylprotein <=> Enzyme N6-(lipoyl)lysine. Lipoylprotein + Lipoyl-carrier protein E2 <=> Glycine cleavage system H + Enzyme N6-(lipoyl)lysine (R12426, EC 2.3.1.200). Catalysed by lipoyl amidotransferase: lse_2473.
  (R)-Lipoate => Lipoyl-AMP. ATP + (R)-Lipoate <=> Diphosphate + Lipoyl-AMP (R07770, EC 6.3.1.20). Catalysed by lipoate---protein ligase: lse_0660, lse_0829.
  Octanoic acid => [Lipoyl-carrier protein E2]-N6-octanoyl-L-lysine. ATP + Octanoic acid + Lipoyl-carrier protein E2 <=> [Lipoyl-carrier protein E2]-N6-octanoyl-L-lysine + AMP + Diphosphate (R12429, EC 6.3.1.20). Catalysed by lipoate---protein ligase: lse_0660, lse_0829.
  (R)-Lipoate => Lipoylprotein. ATP + (R)-Lipoate + Glycine cleavage system H <=> Lipoylprotein + AMP + Diphosphate (R12433, EC 6.3.1.20). Catalysed by lipoate---protein ligase: lse_0660, lse_0829.
  Dihydrolipoate => Dihydrolipoyl-AMP. ATP + Dihydrolipoate <=> Dihydrolipoyl-AMP + Diphosphate (R12434). Catalysed by lipoate---protein ligase: lse_0660, lse_0829.
  (R)-Lipoate => Enzyme N6-(lipoyl)lysine. ATP + (R)-Lipoate + Lipoyl-carrier protein E2 <=> Enzyme N6-(lipoyl)lysine + AMP + Diphosphate (R12449, EC 6.3.1.20). Catalysed by lipoate---protein ligase: lse_0660, lse_0829.

Name of this pathway: Lipoic acid metabolism - Listeria seeligeri
KEGG pathway lsg00785
Class: Metabolism > Metabolism of cofactors and vitamins

[Modules complete in this genome]
  Glycine cleavage system (M00621)
  Pyruvate oxidation, pyruvate => acetyl-CoA (M00307)
